Organism: Natronorubrum daqingense. Proteins placed by automatic annotation (unreviewed entries).

Sub-pathway: L-tryptophan from chorismate
Step 1 of 5: anthranilate synthase (EC 4.1.3.27). Genes: SAMN05421809_0595 (A0A1N6YXJ6), trpE (SAMN05421809_2333, A0A1N7DYP0)
  chorismate + L-glutamine = anthranilate + pyruvate + L-glutamate + H(+) [RHEA:21732]
Step 2 of 5: anthranilate phosphoribosyltransferase (EC 2.4.2.18). Genes: trpD (SAMN05421809_2335, A0A1N7DYX7)
  N-(5-phospho-beta-D-ribosyl)anthranilate + diphosphate = 5-phospho-alpha-D-ribose 1-diphosphate + anthranilate [RHEA:11768]
Step 3 of 5: phosphoribosylanthranilate isomerase (EC 5.3.1.24). Genes: trpF (SAMN05421809_2334, A0A1N7DYP3)
  N-(5-phospho-beta-D-ribosyl)anthranilate = 1-(2-carboxyphenylamino)-1-deoxy-D-ribulose 5-phosphate [RHEA:21540]
Step 4 of 5: indole-3-glycerol-phosphate synthase (EC 4.1.1.48). Genes: trpC (SAMN05421809_0826, A0A1N6ZJH9)
  1-(2-carboxyphenylamino)-1-deoxy-D-ribulose 5-phosphate + H(+) = (1S,2R)-1-C-(indol-3-yl)glycerol 3-phosphate + CO2 + H2O [RHEA:23476]
Step 5 of 5: tryptophan synthase (EC 4.2.1.20). Genes: trpB (SAMN05421809_0827, A0A1N6ZJU9), trpA (SAMN05421809_0828, A0A1N6ZK26), trpB (SAMN05421809_1850, A0A1N7CS12)
  (1S,2R)-1-C-(indol-3-yl)glycerol 3-phosphate + L-serine = D-glyceraldehyde 3-phosphate + L-tryptophan + H2O [RHEA:10532]

Not placed at a step:
Member: isochorismate synthase (EC 5.4.4.2). Genes: SAMN05421809_0075 (A0A1N6XCP0)
  chorismate = isochorismate [RHEA:18985]

Pathway: L-tryptophan biosynthesis (amino-acid biosynthesis) in Natronorubrum daqingense.
